A KEGG organism pathway
Organism: Polynucleobacter wuianus (Prokaryotes > Bacteria > Betaproteobacteria > Polynucleobacter)
Genes are placed on KEGG's reference pathway by orthology. The organism may not use every step.

## Reaction sequence 1 (genes listed for only part of it)
1) D-Erythrose 4-phosphate <=> 4-Phospho-D-erythronate. Reaction R01825. No gene is listed for this step.
2) 4-Phospho-D-erythronate <=> 2-Oxo-3-hydroxy-4-phosphobutanoate. Reaction R04210. No gene is listed for this step.
3) 2-Oxo-3-hydroxy-4-phosphobutanoate <=> O-Phospho-4-hydroxy-L-threonine. O-Phospho-4-hydroxy-L-threonine + 2-Oxoglutarate <=> 2-Oxo-3-hydroxy-4-phosphobutanoate + L-Glutamate (R05085, EC 2.6.1.52). Catalysed by phosphoserine aminotransferase: A8O14_07775.
4) O-Phospho-4-hydroxy-L-threonine => 2-Amino-3-oxo-4-phosphonooxybutyrate. O-Phospho-4-hydroxy-L-threonine + NAD+ <=> 2-Amino-3-oxo-4-phosphonooxybutyrate + NADH + H+ (R05681, EC 1.1.1.262). Catalysed by 4-hydroxythreonine-4-phosphate dehydrogenase: A8O14_10445.
5) 2-Amino-3-oxo-4-phosphonooxybutyrate => 3-Amino-2-oxopropyl phosphate. 2-Amino-3-oxo-4-phosphonooxybutyrate <=> 3-Amino-2-oxopropyl phosphate + CO2 (R07406, EC 1.1.1.262). Catalysed by 4-hydroxythreonine-4-phosphate dehydrogenase: A8O14_10445.
6) 3-Amino-2-oxopropyl phosphate => Pyridoxine phosphate. 3-Amino-2-oxopropyl phosphate + 1-Deoxy-D-xylulose 5-phosphate <=> Pyridoxine phosphate + Orthophosphate + 2 H2O (R05838, EC 2.6.99.2). Catalysed by pyridoxine 5-phosphate synthase: A8O14_02075.
7) Pyridoxine phosphate => Pyridoxal phosphate. Pyridoxine phosphate + Oxygen <=> Hydrogen peroxide + Pyridoxal phosphate (R00278, EC 1.4.3.5). Catalysed by pyridoxamine 5'-phosphate oxidase: A8O14_07140.

## Further reactions
- O-Phospho-4-hydroxy-L-threonine => 4-Hydroxy-L-threonine. O-Phospho-4-hydroxy-L-threonine + H2O <=> 4-Hydroxy-L-threonine + Orthophosphate (R05086, EC 4.2.3.1). Catalysed by threonine synthase: A8O14_02225.
- Pyridoxine <=> Pyridoxal. Pyridoxine + Oxygen <=> Pyridoxal + Hydrogen peroxide (R01711, EC 1.4.3.5). Catalysed by pyridoxamine 5'-phosphate oxidase: A8O14_07140.
- Pyridoxamine phosphate => Pyridoxal phosphate. Pyridoxamine phosphate + H2O + Oxygen <=> Pyridoxal phosphate + Ammonia + Hydrogen peroxide (R00277, EC 1.4.3.5). Catalysed by pyridoxamine 5'-phosphate oxidase: A8O14_07140.
- Pyridoxamine <=> Pyridoxal. Pyridoxamine + H2O + Oxygen <=> Pyridoxal + Ammonia + Hydrogen peroxide (R01710, EC 1.4.3.5). Catalysed by pyridoxamine 5'-phosphate oxidase: A8O14_07140.

## Compounds on the reference map, across all species
Pyridoxal phosphate; L-Glutamine; D-Ribose 5-phosphate; D-Glyceraldehyde 3-phosphate; Succinate semialdehyde; Pyridoxal; Glycolaldehyde; D-Erythrose 4-phosphate; Pyridoxine; Pyridoxamine; Pyridoxine phosphate; Pyridoxamine phosphate; 4-Pyridoxate; 4-Pyridoxolactone; 2-(Acetamidomethylene)succinate; 3-Hydroxy-2-methylpyridine-5-carboxylate; 4-Phospho-D-erythronate; 2-(Hydroxymethyl)-4-oxobutanoate; 3-Hydroxy-2-methylpyridine-4,5-dicarboxylate; 2-(Hydroxymethyl)-3-(acetamidomethylene)succinate; 3-Hydroxy-4-hydroxymethyl-2-methylpyridine-5-carboxylate; 2-Methyl-3-hydroxy-5-formylpyridine-4-carboxylate; Isopyridoxal; 5-Pyridoxolactone; 2-Oxo-3-hydroxy-4-phosphobutanoate; O-Phospho-4-hydroxy-L-threonine; 4-Hydroxy-L-threonine; 2-Amino-3-oxo-4-phosphonooxybutyrate; 3-Amino-2-oxopropyl phosphate

This pathway is Vitamin B6 metabolism - Polynucleobacter wuianus.
KEGG pathway pwu00750
Class: Metabolism > Metabolism of cofactors and vitamins

## Related pathways
- Glycolysis / Gluconeogenesis; Pentose phosphate pathway; Glyoxylate and dicarboxylate metabolism; Butanoate metabolism; Thiamine metabolism
